Purine biosynthesis in Nannocystis poenicansa FL3

Genome GCF_026965555.1 (Myxococcota); 15 of 20 orthologous groups present.

- PurF, Glutamine phosphoribosylpyrophosphate amidotransferase (COG0034; EC 2.4.2.14): O0S08_RS16000 (WP_269040014.1, 462 aa)
  5-phospho-beta-D-ribosylamine + L-glutamate + diphosphate = 5-phospho-alpha-D-ribose 1-diphosphate + L-glutamine + H2O
- PurD, Phosphoribosylamine-glycine ligase (COG0151; EC 6.3.4.13): O0S08_RS20555 (WP_269040901.1, 430 aa), O0S08_RS48855 (WP_269036432.1, 386 aa)
  5-phospho-beta-D-ribosylamine + glycine + ATP = N(1)-(5-phospho-beta-D-ribosyl)glycinamide + ADP + phosphate + H(+)
- PurT, Formate-dependent phosphoribosylglycinamide formyltransferase (COG0027; EC 2.1.2.-): O0S08_RS19275 (WP_269040656.1, 398 aa)
- PurL1, Phosphoribosylformylglycinamidine (FGAM) synthase, synthetase domain (COG0046; EC 6.3.5.3): O0S08_RS08425 (WP_269038515.1, 1035 aa)
  N(2)-formyl-N(1)-(5-phospho-beta-D-ribosyl)glycinamide + L-glutamine + ATP + H2O = 2-formamido-N(1)-(5-O-phospho-beta-D-ribosyl)acetamidine + L-glutamate + ADP + phosphate + H(+)
- PurL2, Phosphoribosylformylglycinamidine (FGAM) synthase, glutamine amidotransferase domain (COG0047; EC 6.3.5.3): O0S08_RS08430 (WP_269038516.1, 274 aa)
  N(2)-formyl-N(1)-(5-phospho-beta-D-ribosyl)glycinamide + L-glutamine + ATP + H2O = 2-formamido-N(1)-(5-O-phospho-beta-D-ribosyl)acetamidine + L-glutamate + ADP + phosphate + H(+)
- PurM, Phosphoribosylaminoimidazole (AIR) synthetase (COG0150; EC 6.3.3.1): O0S08_RS25825 (WP_269031939.1, 367 aa)
  2-formamido-N(1)-(5-O-phospho-beta-D-ribosyl)acetamidine + ATP = 5-amino-1-(5-phospho-beta-D-ribosyl)imidazole + ADP + phosphate + H(+)
- PurK, Phosphoribosylaminoimidazole carboxylase (NCAIR synthetase) (COG0026; EC 6.3.4.18): O0S08_RS23525 (WP_269041471.1, 390 aa)
  5-amino-1-(5-phospho-beta-D-ribosyl)imidazole + hydrogencarbonate + ATP = 5-carboxyamino-1-(5-phospho-D-ribosyl)imidazole + ADP + phosphate + 2 H(+)
- PurE, Phosphoribosylcarboxyaminoimidazole (NCAIR) mutase (COG0041; EC 5.4.99.18): O0S08_RS23530 (WP_269041865.1, 154 aa)
  5-carboxyamino-1-(5-phospho-D-ribosyl)imidazole + H(+) = 5-amino-1-(5-phospho-D-ribosyl)imidazole-4-carboxylate
- PurC, Phosphoribosylaminoimidazole-succinocarboxamide (SAICAR) synthase (COG0152; EC 6.3.2.6): O0S08_RS15990 (WP_269040012.1, 330 aa)
  5-amino-1-(5-phospho-D-ribosyl)imidazole-4-carboxylate + L-aspartate + ATP = (2S)-2-[5-amino-1-(5-phospho-beta-D-ribosyl)imidazole-4-carboxamido]succinate + ADP + phosphate + 2 H(+)
- PurB, Adenylosuccinate lyase (COG0015; EC 4.3.2.2): O0S08_RS22995 (WP_269041368.1, 477 aa)
  (1) N(6)-(1,2-dicarboxyethyl)-AMP = fumarate + AMP. (2) (2S)-2-[5-amino-1-(5-phospho-beta-D-ribosyl)imidazole-4-carboxamido]succinate = 5-amino-1-(5-phospho-beta-D-ribosyl)imidazole-4-carboxamide + fumarate
- PurH, Phosphoribosylaminoimidazolecarboxamide formyltransferase (AICAR transformylase) (COG0138; EC 2.1.2.3): O0S08_RS20550 (WP_269040900.1, 535 aa)
  (6R)-10-formyltetrahydrofolate + 5-amino-1-(5-phospho-beta-D-ribosyl)imidazole-4-carboxamide = 5-formamido-1-(5-phospho-D-ribosyl)imidazole-4-carboxamide + (6S)-5,6,7,8-tetrahydrofolate
- PurA, Adenylosuccinate synthase (COG0104; EC 6.3.4.4): O0S08_RS20570 (WP_269040904.1, 427 aa), O0S08_RS40845 (WP_269034927.1, 486 aa)
  IMP + L-aspartate + GTP = N(6)-(1,2-dicarboxyethyl)-AMP + GDP + phosphate + 2 H(+)
- GuaB, IMP dehydrogenase/GMP reductase (COG0516; EC 1.1.1.205): O0S08_RS20190 (WP_269040832.1, 488 aa)
  IMP + NAD(+) + H2O = XMP + NADH + H(+)
- GuaA1, GMP synthase, glutamine amidotransferase domain (COG0518; EC 6.3.5.2): O0S08_RS20195 (WP_269040833.1, 514 aa)
  XMP + L-glutamine + ATP + H2O = GMP + L-glutamate + AMP + diphosphate + 2 H(+)
- GuaA2, GMP synthase, PP-ATPase domain/subunit (COG0519; EC 6.3.5.2): O0S08_RS20195 (WP_269040833.1, 514 aa)
  XMP + L-glutamine + ATP + H2O = GMP + L-glutamate + AMP + diphosphate + 2 H(+)
Not found in this genome: PurN (COG0299), PurU (COG0788), PurS (COG1828), PurP (COG1759), PurO (COG3363)
